Organism: Gossypium davidsonii. Proteins placed by automatic annotation (unreviewed entries).

Sub-pathway: putrescine from L-ornithine
Step 1 of 1: ornithine decarboxylase (EC 4.1.1.17). Genes: Godav_028168 (A0A7J8RZ71), Godav_028167 (A0A7J8S001)
  L-ornithine + H(+) = putrescine + CO2 [RHEA:22964]

Pathway: putrescine biosynthesis via L-ornithine pathway (amine and polyamine biosynthesis) in Gossypium davidsonii.
